MapMan bin: Coenzyme metabolism > iron-sulfur cluster assembly machinery > plastidial SUF system > assembly phase > SUF-SE sulfur transfer complex > cysteine desulfurase activator component SUF-E2/3
Species: Durio zibethinus
Database: MapMan bin assignment (PLAZA 5.0)
Identifier: 7.11.1.1.2.3
Parent bin: Coenzyme metabolism > iron-sulfur cluster assembly machinery > plastidial SUF system > assembly phase > SUF-SE sulfur transfer complex

Genes assigned to this bin (3):
- Duzib205G0335
- Duzib248G0114
- Duzib251G0485
